Glyoxylate cycle in Gaeumannomyces tritici R3-111a-1

Class: Carbohydrate metabolism. Proteins placed by automatic annotation (unreviewed entries).

Sub-pathway: (S)-malate from isocitrate
Step 2 of 2: malate synthase (EC 2.3.3.9). Genes: 20352080 (J3PDP9)
  glyoxylate + acetyl-CoA + H2O = (S)-malate + CoA + H(+) [RHEA:18181]
